Fatty acid biosynthesis in Polytolypa hystricis UAMH7299

Class: Lipid metabolism. Proteins placed by automatic annotation (unreviewed entries).

Member: very-long-chain (3R)-3-hydroxyacyl-CoA dehydratase (EC 4.2.1.134). Genes: AJ80_03093 (A0A2B7YKE0)
  a very-long-chain (3R)-3-hydroxyacyl-CoA = a very-long-chain (2E)-enoyl-CoA + H2O [RHEA:45812]
Member: very-long-chain 3-oxoacyl-CoA reductase (EC 1.1.1.330). Genes: AJ80_00208 (A0A2B7YV54)
  a very-long-chain (3R)-3-hydroxyacyl-CoA + NADP(+) = a very-long-chain 3-oxoacyl-CoA + NADPH + H(+) [RHEA:48680]
